Starch and sucrose metabolism - Aspergillus puulaauensis
KEGG pathway apuu00500
Organism: Aspergillus puulaauensis (Eukaryotes > Fungi > Ascomycetes > Eurotiomycetes)
Projected from a reference pathway through KEGG orthologs, so not all of it need apply to this organism.
Class: Metabolism > Carbohydrate metabolism

Glycogen biosynthesis, glucose-1P => glycogen/starch (module M00854, complete in this genome):
(1) D-Glucose 1-phosphate => UDP-glucose. UTP + D-Glucose 1-phosphate <=> Diphosphate + UDP-glucose (R00289, EC 2.7.7.9). Catalysed by UTP--glucose-1-phosphate uridylyltransferase: UGP1 (APUU_31616A).
(2) UDP-glucose => Amylose. UDP-glucose + Amylose <=> UDP + Amylose (R00292, EC 2.4.1.11). Catalysed by glycogen synthase: GSY1 (APUU_41564S); glycogenin: GLG2 (APUU_40267S).
(3) From the substrate of step 1: D-Glucose 1-phosphate => ADP-glucose. Reaction R00948. No gene is listed for this step.
(4) ADP-glucose => Amylose. Reaction R02421. No gene is listed for this step.
(5) Amylose <=> Starch (R02110, EC 2.4.1.18). Catalysed by 1,4-alpha-glucan branching enzyme: GLC3 (APUU_20657A).

Glycogen degradation, glycogen => glucose-6P (module M00855, complete in this genome):
(1) Starch => D-Glucose 1-phosphate. Starch + Orthophosphate <=> Amylose + D-Glucose 1-phosphate (R02111, EC 2.4.1.1). Catalysed by glycogen phosphorylase: GPH1 (APUU_50770S); glycogen debranching enzyme: APUU_11748A.
(2) D-Glucose 1-phosphate <=> D-Glucose 6-phosphate (R08639, EC 5.4.2.2). Catalysed by phosphoglucomutase: PGM2 (APUU_30702S), PGM3 (APUU_70796A).

Further reactions:
- D-Glucose => D-Glucose 6-phosphate. ATP + D-Glucose <=> ADP + D-Glucose 6-phosphate (R00299, EC 2.7.1.1). Catalysed by hexokinase: GLK1 (APUU_10423A), APUU_60503A, APUU_80043S, HXK1 (APUU_80588S).
- alpha,alpha-Trehalose => D-Glucose. alpha,alpha-Trehalose + H2O <=> 2 D-Glucose (R00010, EC 3.2.1.28). Catalysed by alpha,alpha-trehalase: NTH1 (APUU_41005A); alpha,alpha-trehalase: APUU_50200A.
- D-Glucose 6-phosphate <=> D-Fructose 6-phosphate (R00771, EC 5.3.1.9). Catalysed by glucose-6-phosphate isomerase: PGI1 (APUU_11126S).
- UDP-glucose + D-Glucose 6-phosphate => alpha,alpha'-Trehalose 6-phosphate. UDP-glucose + alpha-D-Glucose 6-phosphate <=> UDP + alpha,alpha'-Trehalose 6-phosphate (R02737, EC 2.4.1.15). Catalysed by trehalose 6-phosphate synthase: TPS1 (APUU_40027A), APUU_40865A; trehalose 6-phosphate synthase/phosphatase: TPS2 (APUU_31480A).
- alpha,alpha'-Trehalose 6-phosphate => alpha,alpha-Trehalose. alpha,alpha'-Trehalose 6-phosphate + H2O <=> alpha,alpha-Trehalose + Orthophosphate (R02778, EC 3.1.3.12). Catalysed by trehalose 6-phosphate synthase/phosphatase: TPS2.
- Cellulose => Cellobiose. Cellulose + H2O <=> Cellulose + Cellobiose (R02886, EC 3.2.1.91). Catalysed by cellulose 1,4-beta-cellobiosidase: APUU_11547A, APUU_41291S; cellulose 1,4-beta-cellobiosidase: APUU_50457S.
- Cellobiose => D-Glucose. Cellobiose + H2O <=> 2 D-Glucose (R00306, EC 3.2.1.21). Catalysed by beta-glucosidase: APUU_30040S, APUU_30415S, APUU_51006S, APUU_61023S; beta-glucosidase: APUU_10591S, APUU_11021S, APUU_11259S, APUU_20526S, APUU_20538S, APUU_21289S, APUU_31319S, APUU_40034A, APUU_40227S, APUU_40400A, APUU_40472A, APUU_40474S, APUU_61213S, APUU_70043A, APUU_70083A, APUU_80364A, APUU_81027S.
- Cellulose => Cellodextrin. Cellulose + H2O <=> Cellulose + Cellodextrin (R11307, EC 3.2.1.4). Catalysed by endoglucanase: APUU_41370S, APUU_41492A; cellulase: APUU_31450A.
- Cellodextrin => Cellobiose + D-Glucose. Cellodextrin + (n-2) H2O <=> (n-2) D-Glucose + Cellobiose (R02887, EC 3.2.1.21). Catalysed by beta-glucosidase: APUU_30040S, APUU_30415S, APUU_51006S, APUU_61023S; beta-glucosidase: APUU_10591S, APUU_11021S, APUU_11259S, APUU_20526S, APUU_20538S, APUU_21289S, APUU_31319S, APUU_40034A, APUU_40227S, APUU_40400A, APUU_40472A, APUU_40474S, APUU_61213S, APUU_70043A, APUU_70083A, APUU_80364A, APUU_81027S.
- Cellodextrin <=> Cellobiose (R11308, EC 3.2.1.4, 3.2.1.91). Catalysed by endoglucanase: APUU_41370S, APUU_41492A; cellulose 1,4-beta-cellobiosidase: APUU_11547A, APUU_41291S; cellulase: APUU_31450A; cellulose 1,4-beta-cellobiosidase: APUU_50457S.
- ADP-glucose => D-Glucose 1-phosphate. ADP-glucose + H2O <=> AMP + D-Glucose 1-phosphate (R00951, EC 3.6.1.21). Catalysed by ADP-sugar diphosphatase: APUU_80166S.
- Starch => D-Glucose. Starch + H2O <=> D-Glucose + Starch (R01790, EC 3.2.1.3). Catalysed by glucoamylase: APUU_21860A, APUU_50700A.
- Starch <=> Dextrin + Maltose (R02112, EC 3.2.1.1). Catalysed by alpha-amylase: APUU_10535A, APUU_20748S, APUU_20749S, APUU_21031A, APUU_30795S, APUU_50939A, APUU_51289S, APUU_70705S.
- Maltose => D-Glucose. Maltose + H2O <=> 2 D-Glucose (R00028, EC 3.2.1.20). Catalysed by alpha-glucosidase: APUU_20400A, APUU_21032A, APUU_31036S, APUU_40663S, APUU_50855S.
- Dextrin => D-Glucose. Dextrin + H2O <=> D-Glucose + Dextrin (R01791, EC 3.2.1.10, 3.2.1.3). Catalysed by glucoamylase: APUU_21860A, APUU_50700A; oligo-1,6-glucosidase: APUU_10035S, APUU_21548A, MAL12_1 (APUU_30089S), MAL12_2 (APUU_60894S).
- Maltodextrin => Maltose. Maltodextrin + H2O <=> Maltose (R11262, EC 3.2.1.1). Catalysed by alpha-amylase: APUU_10535A, APUU_20748S, APUU_20749S, APUU_21031A, APUU_30795S, APUU_50939A, APUU_51289S, APUU_70705S.
- Sucrose => D-Glucose + D-Fructose. Sucrose + H2O <=> D-Fructose + D-Glucose (R00801, EC 3.2.1.10, 3.2.1.20, 3.2.1.26). Catalysed by oligo-1,6-glucosidase: APUU_10035S, APUU_21548A, MAL12_1, MAL12_2; alpha-glucosidase: APUU_20400A, APUU_21032A, APUU_31036S, APUU_40663S, APUU_50855S; beta-fructofuranosidase: APUU_10537A, APUU_11298S.
- D-Fructose => D-Fructose 6-phosphate. ATP + D-Fructose <=> ADP + D-Fructose 6-phosphate (R00760, EC 2.7.1.1). Catalysed by hexokinase: GLK1, APUU_60503A, APUU_80043S, HXK1.
- Sucrose 6-phosphate => D-Fructose + D-Glucose 6-phosphate. Sucrose 6-phosphate + H2O <=> D-Fructose + D-Glucose 6-phosphate (R03921, EC 3.2.1.26). Catalysed by beta-fructofuranosidase: APUU_10537A, APUU_11298S.
- Isomaltose => D-Glucose. Isomaltose + H2O <=> alpha-D-Glucose + D-Glucose (R01718, EC 3.2.1.10). Catalysed by oligo-1,6-glucosidase: APUU_10035S, APUU_21548A, MAL12_1, MAL12_2.
- UDP-glucose => 1,3-beta-D-Glucan. UDP-glucose + 1,3-beta-D-Glucan <=> UDP + 1,3-beta-D-Glucan (R03118, EC 2.4.1.34). Catalysed by 1,3-beta-glucan synthase: FKS1 (APUU_40738S).
- 1,3-beta-D-Glucan => D-Glucose. 1,3-beta-D-Glucan + H2O <=> D-Glucose + 1,3-beta-D-Glucan (R00308, EC 3.2.1.39, 3.2.1.58). Catalysed by glucan endo-1,3-beta-D-glucosidase: APUU_41605S; glucan 1,3-beta-glucosidase: APUU_11219S, EXG1 (APUU_40295A), BGL2 (APUU_50595A), APUU_80426S.
- beta-D-Glucoside => D-Glucose. beta-D-Glucoside + H2O <=> D-Glucose + ROH (R03527, EC 3.2.1.21). Catalysed by beta-glucosidase: APUU_30040S, APUU_30415S, APUU_51006S, APUU_61023S; beta-glucosidase: APUU_10591S, APUU_11021S, APUU_11259S, APUU_20526S, APUU_20538S, APUU_21289S, APUU_31319S, APUU_40034A, APUU_40227S, APUU_40400A, APUU_40472A, APUU_40474S, APUU_61213S, APUU_70043A, APUU_70083A, APUU_80364A, APUU_81027S.

Modules complete in this genome:
- Glycogen degradation, glycogen => glucose-6P (M00855)
- Glycogen biosynthesis, glucose-1P => glycogen/starch (M00854)
